Folate Metabolism in Echinicola pacifica DSM 19836
Subsystem of EMBL GEMs Echinicola pacifica DSM 19836, a genome-scale metabolic model of Echinicola pacifica DSM 19836. It holds 10 reactions and 10 genes.
The model file names no subsystems; reactions are grouped by the subsystem or pathway that their identifiers have in BiGG, VMH, KEGG or MetaCyc, so a group may be only a fragment of its pathway.

- 2-Amino-4-hydroxy-6-(erythro-1,2,3-trihydroxypropyl)dihydropteridine triphosphate + 3 H2O => Dihydroneopterin + 2 H+ + 3 Phosphate in the cytosol. Alkaline phosphatase  Dihydroneopterin (EC 3.1.3.1), encoded by WP_018473834.1.
- Glycolaldehyde + H2O + NAD+ => Glycolate + 2 H+ + NADH in the cytosol. Glycolaldehyde dehydrogenase (EC 1.2.1.21), encoded by WP_018472703.1 or WP_018475180.1.
- ATP + 2 Amino 4 hydroxy 6 hydroxymethyl 7 8 dihydropteridine => AMP + H+ + 2 Amino 4 hydroxy 6 hydroxymethyl 7 8 dihydropteridine diphosphate in the cytosol. 2-amino-4-hydroxy-6-hydroxymethyldihydropteridine diphosphokinase, encoded by WP_018474528.1.
- 4-Aminobenzoate + 2 Amino 4 hydroxy 6 hydroxymethyl 7 8 dihydropteridine diphosphate => Dihydropteroate + Diphosphate in the cytosol. Dihydropteroate synthase (EC 2.5.1.15), encoded by WP_018473681.1.
- 5,10-Methylenetetrahydrofolate + NADP+ <=> 5,10-Methenyltetrahydrofolate + NADPH in the cytosol. Methylenetetrahydrofolate dehydrogenase (NADP) (EC 1.5.1.5), encoded by WP_018476091.1.
- H2O + 5,10-Methenyltetrahydrofolate <=> 10-Formyltetrahydrofolate + H+ in the cytosol. Methenyltetrahydrofolate cyclohydrolase (EC 3.5.4.9), encoded by WP_018476091.1.
- 10-Formyltetrahydrofolate + H2O => Formate + H+ + 5,6,7,8-Tetrahydrofolate in the cytosol. Formyltetrahydrofolate deformylase (EC 3.5.1.10), encoded by WP_018475454.1.
- H2O + 5,10-Methenyltetrahydrofolate => 5-Formyltetrahydrofolate + H+ in the cytosol. Tetrahydrofolate aminomethyltransferase (EC 2.1.2.10), encoded by WP_018472505.1.
- 5-Formyltetrahydrofolate + ATP => ADP + 5,10-Methenyltetrahydrofolate + Phosphate in the cytosol. 5 formethyltetrahydrofolate cyclo ligase (EC 6.3.3.2), encoded by WP_018475492.1.
- 2 H+ + 5,10-Methylenetetrahydrofolate + NADPH => 5-Methyltetrahydrofolate + NADP+ in the cytosol. 5 10 methylenetetrahydrofolatereductase  NADPH (EC 1.5.1.20), encoded by WP_018474151.1.